7-cyano-7-deazaguanine biosynthesis in Pseudidiomarina tainanensis

Class: Purine metabolism. Proteins placed by automatic annotation (unreviewed entries).

Member: 6-carboxytetrahydropterin synthase (EC 4.1.2.50). Genes: SAMN04488070_0509 (A0A1I6GDG8), DET45_102114 (A0A317QDV1)
  7,8-dihydroneopterin 3'-triphosphate + H2O = 6-carboxy-5,6,7,8-tetrahydropterin + triphosphate + acetaldehyde + 2 H(+) [RHEA:27966]
Member: 7-carboxy-7-deazaguanine synthase (EC 4.3.99.3). Genes: queE (SAMN04488070_2307, A0A1I6I230), queE (DET45_11640, A0A317Q1S4)
  6-carboxy-5,6,7,8-tetrahydropterin + H(+) = 7-carboxy-7-carbaguanine + NH4(+) [RHEA:27974]
Member: 7-cyano-7-deazaguanine synthase (EC 6.3.4.20). Genes: queC (SAMN04488070_2308, A0A1I6I240), queC (DET45_11639, A0A317Q6X0)
  7-carboxy-7-carbaguanine + NH4(+) + 2 ATP = 7-cyano-7-carbaguanine + 2 AMP + 2 diphosphate + 2 H(+) [RHEA:27982]
